Propanoate degradation in Marinobacter manganoxydans MnI7-9

Class: Organic acid metabolism. Proteins placed by automatic annotation (unreviewed entries).

Member: aconitate hydratase (EC 4.2.1.3); 2-methylcitrate dehydratase (EC 4.2.1.79). Genes: prpD (KYE_07532, G6YRM9)
  citrate = D-threo-isocitrate [RHEA:10336]
  (2S,3S)-2-methylcitrate = 2-methyl-cis-aconitate + H2O [RHEA:17725]
Member: aconitate hydratase (EC 4.2.1.3); 2-methylisocitrate dehydratase (EC 4.2.1.99). Genes: KYE_15487 (G6YW23)
  citrate = D-threo-isocitrate [RHEA:10336]
  (2S,3R)-3-hydroxybutane-1,2,3-tricarboxylate = 2-methyl-cis-aconitate + H2O [RHEA:17941]
Member: methylisocitrate lyase (EC 4.1.3.30). Genes: prpB (KYE_07567, G6YRN6)
  (2S,3R)-3-hydroxybutane-1,2,3-tricarboxylate = pyruvate + succinate [RHEA:16809]
